Lipid metabolism > glycerolipid biosynthesis > phosphatidylethanolamine > mitochondrial phosphatidylserine decarboxylation pathway > membrane juxtaposition-dependent route > MICOS complex
Erigeron canadensis, MapMan bin assignment (PLAZA 5.0)

Identifier: 5.2.4.3.2.1
Parent bin: Lipid metabolism > glycerolipid biosynthesis > phosphatidylethanolamine > mitochondrial phosphatidylserine decarboxylation pathway > membrane juxtaposition-dependent route
Child terms with annotated genes: Lipid metabolism > glycerolipid biosynthesis > phosphatidylethanolamine > mitochondrial phosphatidylserine decarboxylation pathway > membrane juxtaposition-dependent route > MICOS complex > component Mic60 (1); Lipid metabolism > glycerolipid biosynthesis > phosphatidylethanolamine > mitochondrial phosphatidylserine decarboxylation pathway > membrane juxtaposition-dependent route > MICOS complex > component Mic10 (2); Lipid metabolism > glycerolipid biosynthesis > phosphatidylethanolamine > mitochondrial phosphatidylserine decarboxylation pathway > membrane juxtaposition-dependent route > MICOS complex > component DGS1 (3)

Lipid metabolism > glycerolipid biosynthesis > phosphatidylethanolamine > mitochondrial phosphatidylserine decarboxylation pathway > membrane juxtaposition-dependent route > MICOS complex > component Mic60 (1):
ECA246G4277

Lipid metabolism > glycerolipid biosynthesis > phosphatidylethanolamine > mitochondrial phosphatidylserine decarboxylation pathway > membrane juxtaposition-dependent route > MICOS complex > component Mic10 (2):
ECA246G2468, ECA247G3605

Lipid metabolism > glycerolipid biosynthesis > phosphatidylethanolamine > mitochondrial phosphatidylserine decarboxylation pathway > membrane juxtaposition-dependent route > MICOS complex > component DGS1 (3):
- ECA233G6112
- ECA238G1118
- ECA248G3958
